Pathway: Biosynthesis of various alkaloids - Alcaligenes aquatilis
KEGG pathway aaqu00996
Organism: Alcaligenes aquatilis (Prokaryotes > Bacteria > Betaproteobacteria > Alcaligenes)
Derived from the reference map by orthology, which does not show that the pathway is active here.
Only part of this genome's gene assignments is listed here.
Class: Metabolism > Biosynthesis of other secondary metabolites

Reactions:
* Feruloyl-CoA => 4-Hydroxy-3-methoxyphenyl-beta-hydroxypropanoyl-CoA. Feruloyl-CoA + H2O <=> 4-Hydroxy-3-methoxyphenyl-beta-hydroxypropanoyl-CoA (R05772, EC 4.1.2.61). Catalysed by feruloyl-CoA hydratase/lyase: D3M96_17090.
* 4-Hydroxy-3-methoxyphenyl-beta-hydroxypropanoyl-CoA <=> 4-Hydroxy-3-methoxy-benzaldehyde + Acetyl-CoA (R05773, EC 4.1.2.61). Catalysed by feruloyl-CoA hydratase/lyase: D3M96_17090.
